Clusters of the STRING functional association network
Organism: Sphaceloma murrayae
Each line gives the genes, then the name.

CAC42_7988 (Ribosome production factor 2); CAC42_4527 (Midasin); CAC42_3106 (Ribosome biogenesis regulatory protein); CAC42_3208 (WD_REPEATS_REGION domain-containing protein); CAC42_3590 (rRNA-processing protein); CAC42_7567 (Protein SDA1); CAC42_584 (C2H2-type domain-containing protein) -> Mixed, incl. Ribosomal large subunit export from nucleus, and G-protein, beta subunit
TIF6 (Eukaryotic translation initiation factor 6); CAC42_608 (Large subunit GTPase 1); CAC42_6218 (60S ribosomal export protein NMD3); CAC42_2954 (Curved DNA-binding protein); CAC42_1590 (Cytoplasmic 60S subunit biogenesis factor) -> Ribosomal large subunit binding, and ZN622/Rei1/Reh1, zinc finger C2H2-type
CAC42_794 (Protein LTV1); CAC42_4808 (Ribosome biogenesis protein tsr1); CAC42_2991 (Uncharacterized protein); CAC42_3218 (Pre-rRNA-processing protein PNO1); CAC42_5322 (RIO domain-containing protein); CAC42_7453 (Protein kinase domain-containing protein); CAC42_5898 (Serine/threonine-protein kinase RIO1); CAC42_5996 (Uncharacterized protein); CAC42_3488 (20S-pre-rRNA D-site endonuclease NOB1); CAC42_410 (40S ribosomal protein S2) -> Preribosome, small subunit precursor, and RIO kinase
CAC42_794 (Protein LTV1); CAC42_4808 (Ribosome biogenesis protein tsr1); CAC42_2991 (Uncharacterized protein); CAC42_5322 (RIO domain-containing protein); CAC42_410 (40S ribosomal protein S2) -> Preribosome, small subunit precursor
CAC42_649 (PUA domain-containing protein); CAC42_72 (Ribonucloprotein); CAC42_4597 (SRP40_C domain-containing protein); CAC42_8093 (Uncharacterized protein); CAC42_3094 (Protein pxr1); CAC42_6277 (Uncharacterized protein); CAC42_6014 (TruB_N domain-containing protein); CAC42_2915 (H/ACA ribonucleoprotein complex non-core subunit NAF1); CAC42_3489 (H/ACA ribonucleoprotein complex subunit 3); CAC42_1144 (H/ACA ribonucleoprotein complex subunit) -> Telomere Extension By Telomerase, and Gar1/Naf1 RNA binding region
CAC42_649 (PUA domain-containing protein); CAC42_72 (Ribonucloprotein); CAC42_6277 (Uncharacterized protein); CAC42_3489 (H/ACA ribonucleoprotein complex subunit 3); CAC42_1144 (H/ACA ribonucleoprotein complex subunit) -> Telomere Extension By Telomerase
CAC42_2326 (Pre-rRNA-processing protein TSR2); CAC42_1895 (Alpha-carbonic anhydrase domain-containing protein); CAC42_7434 (RRM domain-containing protein); CAC42_3543 (Ankyrin repeat-containing protein); CAC42_421 (GPI ethanolamine phosphate transferase 3) -> Mixed, incl. Carbonic anhydrase, alpha-class, and Ribosome binding
CAC42_1388 (Uncharacterized protein); CAC42_2153 (Multisite-specific tRNA:(Cytosine-C(5))-methyltransferase); CAC42_8196 (25S rRNA (Cytosine-C(5))-methyltransferase rcm1); CAC42_714 (tRNA (Adenine(58)-N(1))-methyltransferase non-catalytic subunit TRM6); CAC42_7078 (Uncharacterized protein); CAC42_6295 (Uncharacterized protein); CAC42_6187 (tRNA (Uracil(54)-C(5))-methyltransferase); CAC42_7299 (tRNA pseudouridine(38-40) synthase); TRM8 (tRNA (guanine-N(7)-)-methyltransferase); TRM82 (tRNA (guanine-N(7)-)-methyltransferase non-catalytic subunit TRM82); CAC42_2684 (N2,N2-dimethylguanosine tRNA methyltransferase); CAC42_5026 (UPF0020 domain-containing protein); CAC42_3482 (tRNA (Adenine(58)-N(1))-methyltransferase catalytic subunit TRM61) -> Mixed, incl. tRNA methyltransferase complex, and DUS-like, FMN-binding domain
CAC42_1388 (Uncharacterized protein); CAC42_714 (tRNA (Adenine(58)-N(1))-methyltransferase non-catalytic subunit TRM6); TRM8 (tRNA (guanine-N(7)-)-methyltransferase); TRM82 (tRNA (guanine-N(7)-)-methyltransferase non-catalytic subunit TRM82); CAC42_3482 (tRNA (Adenine(58)-N(1))-methyltransferase catalytic subunit TRM61) -> tRNA (m1A) methyltransferase complex, and tRNA (guanine-N7)-methylation
CAC42_3685 (tRNA modification GTPase GTPBP3, mitochondrial); CAC42_2269 (GTPase Obg); CAC42_606 (Mitochondrial translation optimization protein 1); CAC42_4518 (Mitochondrial GTPase 1); CAC42_1961 (Uncharacterized protein); CAC42_4653 (Ribosome biogenesis GTP-binding protein YsxC); CAC42_4913 (Arginyl-tRNA--protein transferase 1 isoform B); CAC42_3070 (NMO domain-containing protein); CAC42_14 (25S rRNA (Cytosine-C(5))-methyltransferase nop2); CAC42_6312 (TRUD domain-containing protein); CAC42_1877 (RNA methyltransferase, TrmH family, group 3); CAC42_2490 (SpoU_methylase domain-containing protein); CAC42_2921 (FtsJ domain-containing protein) -> Mixed, incl. GTP binding domain, and SpoU rRNA Methylase family
CAC42_4518 (Mitochondrial GTPase 1); CAC42_1961 (Uncharacterized protein); CAC42_4653 (Ribosome biogenesis GTP-binding protein YsxC); CAC42_6312 (TRUD domain-containing protein); CAC42_1877 (RNA methyltransferase, TrmH family, group 3) -> Enzyme-directed rRNA pseudouridine synthesis, and SpoU rRNA Methylase family
CAC42_6586 (Tethering factor for nuclear proteasome sts1); CAC42_5475 (SGL domain-containing protein); CAC42_785 (Uncharacterized protein); CAC42_612 (25S rRNA adenine-N(1) methyltransferase); CAC42_4123 (RNB domain-containing protein); CAC42_7971 (Exonuclease domain-containing protein); CAC42_4415 (Uncharacterized protein); CAC42_4456 (ATP-dependent RNA helicase suv3, mitochondrial); CAC42_151 (Exonuclease domain-containing protein); CAC42_7239 (Exonuclease domain-containing protein); CAC42_5214 (Uncharacterized protein); CAC42_7377 (Carboxypeptidase Y) -> Mixed, incl. Exonuclease, RNase T/DNA polymerase III, and SMP-30/Gluconolactonase/LRE-like region
CAC42_5475 (SGL domain-containing protein); CAC42_612 (25S rRNA adenine-N(1) methyltransferase); CAC42_4123 (RNB domain-containing protein); CAC42_4456 (ATP-dependent RNA helicase suv3, mitochondrial); CAC42_5214 (Uncharacterized protein) -> Mixed, incl. Amine-lyase activity, and Group I intron splicing
CAC42_6586 (Tethering factor for nuclear proteasome sts1); CAC42_7971 (Exonuclease domain-containing protein); CAC42_4415 (Uncharacterized protein); CAC42_151 (Exonuclease domain-containing protein); CAC42_7239 (Exonuclease domain-containing protein) -> RNA exonuclease 1-like, exonuclease domain, and Exonuclease
CAC42_6509 (Elongator complex protein 1); CAC42_3737 (Uncharacterized protein); CAC42_2217 (tRNA pseudouridine(38-40) synthase); CAC42_6408 (Papain inhibitor); CAC42_6407 (Uncharacterized protein); CAC42_91 (Uncharacterized protein); uba4 (Adenylyltransferase and sulfurtransferase uba4); CAC42_6273 (tRNA(Ile)-lysidine synthetase); CAC42_5353 (Uncharacterized protein); CAC42_5172 (Elongator complex protein 3); CAC42_2452 (Uncharacterized protein); URM1 (Ubiquitin-related modifier 1); CAC42_2585 (Cytoplasmic tRNA 2-thiolation protein 2); NCS6 (Cytoplasmic tRNA 2-thiolation protein 1) -> tRNA wobble uridine modification
CAC42_6509 (Elongator complex protein 1); CAC42_3737 (Uncharacterized protein); CAC42_5353 (Uncharacterized protein); CAC42_5172 (Elongator complex protein 3); CAC42_2452 (Uncharacterized protein) -> Elongator holoenzyme complex
uba4 (Adenylyltransferase and sulfurtransferase uba4); CAC42_6273 (tRNA(Ile)-lysidine synthetase); URM1 (Ubiquitin-related modifier 1); CAC42_2585 (Cytoplasmic tRNA 2-thiolation protein 2); NCS6 (Cytoplasmic tRNA 2-thiolation protein 1) -> Protein urmylation
CAC42_6628 (Methionine aminopeptidase 2); CAC42_7114 (COBW domain-containing protein 1); CAC42_6118 (COBW domain-containing protein 1); CAC42_1572 (COBW domain-containing protein 1); CAC42_547 (Methionine aminopeptidase) -> CobW/HypB/UreG, nucleotide-binding domain, and Protein initiator methionine removal
CAC42_6558 (Protein sel-1 1); CAC42_6629 (DnaJ subfamily B member 9); CAC42_6721 (Heat shock protein 12B); CAC42_6887 (Uncharacterized protein); CAC42_3693 (Fes1 domain-containing protein); CAC42_2648 (J domain-containing protein); CAC42_2245 (J domain-containing protein); CAC42_8178 (Heat shock protein 70 lhs1); CAC42_643 (J domain-containing protein); CAC42_8180 (DnaJ); CAC42_4083 (Heat shock protein sti1); CAC42_782 (Heat shock protein 60); CAC42_4375 (Uncharacterized protein); CAC42_4559 (T5orf172 domain-containing protein); CAC42_6411 (Meiotically up-regulated protein 154 protein); CAC42_6432 (Chaperone DnaJ); CAC42_4560 (J domain-containing protein); CAC42_6337 (Chaperone DnaK); CAC42_4858 (Heat shock protein 12B); CAC42_4920 (Heat shock protein hsp88); CAC42_4856 (Heat shock protein 12B); CAC42_7249 (Heat shock factor protein); CAC42_6937 (Heat shock protein 12B); CAC42_7264 (Zuotin); CAC42_7028 (Uncharacterized protein); CAC42_3119 (J domain-containing protein); CAC42_3148 (Diphthamide biosynthesis protein 4); CAC42_7598 (Zn(2)-C6 fungal-type domain-containing protein); CAC42_6265 (DNA polymerase zeta catalytic subunit); CAC42_6278 (Heat shock protein, mitochondrial); CAC42_6314 (ATP-dependent chaperone ClpB); CAC42_6302 (Heat shock protein 16); CAC42_5225 (DnaJ subfamily C member 7); CAC42_5349 (Protein OPI10); CAC42_6016 (Uncharacterized protein); CAC42_6103 (Hsp78-like protein); CAC42_2400 (Uncharacterized protein); CAC42_7425 (Heat shock protein 12B); CAC42_7962 (Heat shock protein HSS1); CAC42_5507 (Chaperone DnaJ); CAC42_5634 (Chaperone DnaJ); CAC42_5947 (J domain-containing protein); CAC42_2946 (DnaJ-related protein spj1); CAC42_2808 (Heat shock protein sks2); CAC42_1515 (Heat shock protein 12B); CAC42_1542 (Transcription factor prr1); CAC42_1579 (Heat shock protein); CAC42_529 (DnaJ subfamily C member 3) -> DnaJ domain, and Stress response
CAC42_6558 (Protein sel-1 1); CAC42_6629 (DnaJ subfamily B member 9); CAC42_6721 (Heat shock protein 12B); CAC42_6887 (Uncharacterized protein); CAC42_3693 (Fes1 domain-containing protein); CAC42_2648 (J domain-containing protein); CAC42_2245 (J domain-containing protein); CAC42_8178 (Heat shock protein 70 lhs1); CAC42_643 (J domain-containing protein); CAC42_8180 (DnaJ); CAC42_4083 (Heat shock protein sti1); CAC42_782 (Heat shock protein 60); CAC42_4375 (Uncharacterized protein); CAC42_4559 (T5orf172 domain-containing protein); CAC42_6432 (Chaperone DnaJ); CAC42_4560 (J domain-containing protein); CAC42_6337 (Chaperone DnaK); CAC42_4858 (Heat shock protein 12B); CAC42_4920 (Heat shock protein hsp88); CAC42_4856 (Heat shock protein 12B); CAC42_7249 (Heat shock factor protein); CAC42_6937 (Heat shock protein 12B); CAC42_7264 (Zuotin); CAC42_3119 (J domain-containing protein); CAC42_3148 (Diphthamide biosynthesis protein 4); CAC42_6265 (DNA polymerase zeta catalytic subunit); CAC42_6278 (Heat shock protein, mitochondrial); CAC42_6314 (ATP-dependent chaperone ClpB); CAC42_6302 (Heat shock protein 16); CAC42_5225 (DnaJ subfamily C member 7); CAC42_6016 (Uncharacterized protein); CAC42_6103 (Hsp78-like protein); CAC42_2400 (Uncharacterized protein); CAC42_7425 (Heat shock protein 12B); CAC42_7962 (Heat shock protein HSS1); CAC42_5634 (Chaperone DnaJ); CAC42_5947 (J domain-containing protein); CAC42_2946 (DnaJ-related protein spj1); CAC42_2808 (Heat shock protein sks2); CAC42_1515 (Heat shock protein 12B); CAC42_1542 (Transcription factor prr1); CAC42_1579 (Heat shock protein); CAC42_529 (DnaJ subfamily C member 3) -> Stress response, and DnaJ domain
CAC42_6629 (DnaJ subfamily B member 9); CAC42_6721 (Heat shock protein 12B); CAC42_6887 (Uncharacterized protein); CAC42_3693 (Fes1 domain-containing protein); CAC42_2648 (J domain-containing protein); CAC42_2245 (J domain-containing protein); CAC42_8178 (Heat shock protein 70 lhs1); CAC42_643 (J domain-containing protein); CAC42_4083 (Heat shock protein sti1); CAC42_782 (Heat shock protein 60); CAC42_4375 (Uncharacterized protein); CAC42_6432 (Chaperone DnaJ); CAC42_4560 (J domain-containing protein); CAC42_6337 (Chaperone DnaK); CAC42_4920 (Heat shock protein hsp88); CAC42_4856 (Heat shock protein 12B); CAC42_6937 (Heat shock protein 12B); CAC42_7264 (Zuotin); CAC42_3119 (J domain-containing protein); CAC42_3148 (Diphthamide biosynthesis protein 4); CAC42_6278 (Heat shock protein, mitochondrial); CAC42_6314 (ATP-dependent chaperone ClpB); CAC42_6302 (Heat shock protein 16); CAC42_5225 (DnaJ subfamily C member 7); CAC42_6103 (Hsp78-like protein); CAC42_2400 (Uncharacterized protein); CAC42_7962 (Heat shock protein HSS1); CAC42_5634 (Chaperone DnaJ); CAC42_2946 (DnaJ-related protein spj1); CAC42_2808 (Heat shock protein sks2); CAC42_1579 (Heat shock protein); CAC42_529 (DnaJ subfamily C member 3) -> DnaJ domain, and Heat shock protein 70 family
CAC42_6629 (DnaJ subfamily B member 9); CAC42_3693 (Fes1 domain-containing protein); CAC42_2648 (J domain-containing protein); CAC42_2245 (J domain-containing protein); CAC42_8178 (Heat shock protein 70 lhs1); CAC42_643 (J domain-containing protein); CAC42_4083 (Heat shock protein sti1); CAC42_782 (Heat shock protein 60); CAC42_4375 (Uncharacterized protein); CAC42_6432 (Chaperone DnaJ); CAC42_4560 (J domain-containing protein); CAC42_6337 (Chaperone DnaK); CAC42_4920 (Heat shock protein hsp88); CAC42_4856 (Heat shock protein 12B); CAC42_7264 (Zuotin); CAC42_6278 (Heat shock protein, mitochondrial); CAC42_6314 (ATP-dependent chaperone ClpB); CAC42_6302 (Heat shock protein 16); CAC42_6103 (Hsp78-like protein); CAC42_2400 (Uncharacterized protein); CAC42_7962 (Heat shock protein HSS1); CAC42_5634 (Chaperone DnaJ); CAC42_2808 (Heat shock protein sks2); CAC42_1579 (Heat shock protein) -> De novo protein folding, and Stress response
CAC42_3693 (Fes1 domain-containing protein); CAC42_2648 (J domain-containing protein); CAC42_8178 (Heat shock protein 70 lhs1); CAC42_643 (J domain-containing protein); CAC42_4083 (Heat shock protein sti1); CAC42_782 (Heat shock protein 60); CAC42_4375 (Uncharacterized protein); CAC42_6432 (Chaperone DnaJ); CAC42_6337 (Chaperone DnaK); CAC42_4920 (Heat shock protein hsp88); CAC42_7264 (Zuotin); CAC42_6278 (Heat shock protein, mitochondrial); CAC42_2400 (Uncharacterized protein); CAC42_7962 (Heat shock protein HSS1); CAC42_5634 (Chaperone DnaJ); CAC42_2808 (Heat shock protein sks2); CAC42_1579 (Heat shock protein) -> De novo protein folding, and Heat shock protein 70kD, C-terminal domain superfamily
CAC42_3693 (Fes1 domain-containing protein); CAC42_2648 (J domain-containing protein); CAC42_8178 (Heat shock protein 70 lhs1); CAC42_643 (J domain-containing protein); CAC42_4083 (Heat shock protein sti1); CAC42_6337 (Chaperone DnaK); CAC42_4920 (Heat shock protein hsp88); CAC42_2400 (Uncharacterized protein); CAC42_7962 (Heat shock protein HSS1); CAC42_5634 (Chaperone DnaJ); CAC42_2808 (Heat shock protein sks2) -> Heat shock protein 70kD, C-terminal domain superfamily, and HSP40/DnaJ peptide-binding
CAC42_643 (J domain-containing protein); CAC42_4083 (Heat shock protein sti1); CAC42_4920 (Heat shock protein hsp88); CAC42_7962 (Heat shock protein HSS1); CAC42_5634 (Chaperone DnaJ); CAC42_2808 (Heat shock protein sks2) -> Heat shock protein 70kD, C-terminal domain superfamily, and HSP40/DnaJ peptide-binding
CAC42_6937 (Heat shock protein 12B); CAC42_3119 (J domain-containing protein); CAC42_5225 (DnaJ subfamily C member 7); CAC42_2946 (DnaJ-related protein spj1); CAC42_529 (DnaJ subfamily C member 3) -> Protein folding in endoplasmic reticulum, and Tetratricopeptide repeat 2
CAC42_7249 (Heat shock factor protein); CAC42_6016 (Uncharacterized protein); CAC42_7425 (Heat shock protein 12B); CAC42_5947 (J domain-containing protein); CAC42_1542 (Transcription factor prr1) -> Heat shock factor, and Heat acclimation
CAC42_1326 (Serine/threonine-protein phosphatase); CAC42_2673 (Heat shock protein 90); CAC42_699 (Heat shock factor protein); CAC42_248 (Uncharacterized protein); CAC42_90 (Aha1_N domain-containing protein); CAC42_7149 (Uncharacterized protein); CAC42_3874 (Uncharacterized protein); CAC42_4042 (Peptidyl-prolyl cis-trans isomerase D); CAC42_5301 (CS domain-containing protein); CAC42_5385 (Tuberous sclerosis 1); CAC42_7791 (Integrin beta-1-binding protein 2); CAC42_1152 (Flavin_Reduct domain-containing protein) -> Mixed, incl. Protein stabilization, and CS domain
CAC42_699 (Heat shock factor protein); CAC42_90 (Aha1_N domain-containing protein); CAC42_7149 (Uncharacterized protein); CAC42_4042 (Peptidyl-prolyl cis-trans isomerase D); CAC42_5301 (CS domain-containing protein); CAC42_1152 (Flavin_Reduct domain-containing protein) -> Mixed, incl. Hsp90 protein binding, and Heat shock factor
CAC42_1326 (Serine/threonine-protein phosphatase); CAC42_2673 (Heat shock protein 90); CAC42_248 (Uncharacterized protein); CAC42_3874 (Uncharacterized protein); CAC42_5385 (Tuberous sclerosis 1); CAC42_7791 (Integrin beta-1-binding protein 2) -> Protein stabilization, and TSC1-TSC2 complex
CAC42_6673 (HMG box domain-containing protein); CAC42_4545 (Histone H1); CAC42_1967 (High mobility group protein B3); CAC42_4493 (rRNA adenine N(6)-methyltransferase); CAC42_6167 (DNA-directed RNA polymerase, mitochondrial) -> DNA binding, bending, and Mitochondrial transcription
CAC42_2222 (T-complex protein 1 subunit gamma); CAC42_4546 (T-complex protein 1 subunit eta); CAC42_6334 (T-complex protein 1 subunit epsilon); CAC42_6910 (Uncharacterized protein); CAC42_4017 (Uncharacterized protein); CAC42_3623 (T-complex protein 1 subunit delta); CAC42_7564 (Prefoldin subunit 4); CAC42_7655 (T-complex protein 1, theta subunit); CAC42_5408 (T-complex protein 1 subunit alpha); CAC42_2565 (Phosducin domain-containing protein); CAC42_7440 (Phosducin domain-containing protein); CAC42_7769 (Prefoldin, alpha subunit); CAC42_7872 (Uncharacterized protein); CAC42_5978 (Uncharacterized protein); CAC42_1086 (T-complex protein 1 subunit zeta); CAC42_1179 (Prefoldin subunit 3); CAC42_474 (Uncharacterized protein) -> Chaperonin-mediated protein folding
CAC42_2222 (T-complex protein 1 subunit gamma); CAC42_4546 (T-complex protein 1 subunit eta); CAC42_6334 (T-complex protein 1 subunit epsilon); CAC42_3623 (T-complex protein 1 subunit delta); CAC42_7655 (T-complex protein 1, theta subunit); CAC42_5408 (T-complex protein 1 subunit alpha); CAC42_5978 (Uncharacterized protein); CAC42_1086 (T-complex protein 1 subunit zeta) -> Chaperonin-containing T-complex
CAC42_4017 (Uncharacterized protein); CAC42_7564 (Prefoldin subunit 4); CAC42_7769 (Prefoldin, alpha subunit); CAC42_7872 (Uncharacterized protein); CAC42_474 (Uncharacterized protein) -> Prefoldin
CAC42_2219 (Uncharacterized protein); CAC42_4139 (Peptidyl-tRNA hydrolase); CAC42_8115 (Peptidylprolyl isomerase); CAC42_7520 (Vigilin 1); CAC42_405 (Peptidylprolyl isomerase) -> Ligand-gated channel activity, and FKBP-type peptidyl-prolyl cis-trans isomerase
CAC42_3300 (Uncharacterized protein); CAC42_3800 (Mitochondrial fusion and transport protein ugo1); CAC42_1929 (RWD domain-containing protein 1); CAC42_3893 (OBG-type G domain-containing protein); CAC42_3614 (Uncharacterized protein); CAC42_6226 (Uncharacterized protein); CAC42_5165 (GTP-binding protein 1) -> Mixed, incl. Regulation of cellular response to amino acid starvation, and Kelch motif
CAC42_6729 (Aspartate-tRNA ligase); CAC42_6869 (Glutamyl-tRNA(Gln) amidotransferase subunit B, mitochondrial); CAC42_3764 (Ribonuclease H1); CAC42_6836 (Fatty-acid amide hydrolase 1); CAC42_3678 (Aspartyl/glutamyl-tRNA(Asn/Gln) amidotransferase, A subunit); CAC42_1713 (tRNA-synt_1c domain-containing protein); CAC42_2136 (Serine-tRNA ligase); CAC42_1712 (Uncharacterized protein); CAC42_2121 (tRNA-synt_1g domain-containing protein); CAC42_5467 (Sfi1 domain-containing protein); CAC42_655 (Tyrosine--tRNA ligase); CAC42_687 (Serine--tRNA ligase, cytoplasmic); CAC42_8222 (Aspartyl/glutamyl-tRNA(Asn/Gln) amidotransferase, A subunit); CAC42_656 (Arginine-tRNA ligase); CAC42_5470 (Isoleucine--tRNA ligase, cytoplasmic); CAC42_629 (Single-stranded DNA-binding protein RIM1, mitochondrial); CAC42_4160 (Leucine-tRNA ligase); CAC42_6346 (Aspartyl/glutamyl-tRNA(Asn/Gln) amidotransferase, A subunit); CAC42_4721 (Phenylalanine-tRNA ligase); CAC42_7199 (AA_TRNA_LIGASE_II domain-containing protein); CAC42_6960 (Amidase domain-containing protein); CAC42_7047 (Lysine--tRNA ligase, mitochondrial); CAC42_3014 (Glutamate-tRNA ligase); CAC42_3162 (Methionine-tRNA ligase); CAC42_3943 (Fanconi-associated nuclease); CAC42_3985 (Valine--tRNA ligase); ALA1 (Alanine--tRNA ligase); CAC42_3609 (AA_TRNA_LIGASE_II domain-containing protein); CAC42_6194 (tRNA-aminoacylation cofactor arc1); CAC42_5041 (Tryptophan-tRNA ligase); CAC42_5108 (Aspartate--tRNA ligase, cytoplasmic); CAC42_5454 (Lysophospholipase); CAC42_5409 (AA_TRNA_LIGASE_II domain-containing protein); CAC42_1885 (Arginine--tRNA ligase, cytoplasmic); CAC42_1859 (Tryptophan--tRNA ligase, cytoplasmic); CAC42_2457 (DNA polymerase gamma, mitochondrial); CAC42_7480 (Aspartate--tRNA ligase, cytoplasmic); CAC42_7707 (Proline-tRNA ligase); CAC42_7864 (Uncharacterized protein); CAC42_7876 (BTB domain-containing protein); CAC42_5519 (Phenylalanine-tRNA ligase, beta subunit); CAC42_5642 (Uncharacterized protein); CAC42_5695 (Aspartyl/glutamyl-tRNA(Asn/Gln) amidotransferase, A subunit); CAC42_341 (AA_TRNA_LIGASE_II domain-containing protein); CAC42_2695 (Glutamyl-tRNA(Gln) amidotransferase subunit A, mitochondrial); CAC42_2751 (Phenylalanine--tRNA ligase alpha subunit); CAC42_2889 (Fatty-acid amide hydrolase 1); CAC42_5033 (Glutamyl-tRNA(Gln) amidotransferase subunit A, mitochondrial); CAC42_3358 (Uncharacterized protein); CAC42_3440 (Structure-specific endonuclease subunit slx1); CAC42_3473 (Glutamine amidotransferase type-2 domain-containing protein); CAC42_3483 (Cysteine-tRNA ligase); CAC42_1048 (Asparagine-tRNA ligase); CAC42_3491 (Glutamate-tRNA ligase); CAC42_936 (Aspartyl/glutamyl-tRNA(Asn/Gln) amidotransferase, A subunit); CAC42_378 (Tyrosine--tRNA ligase); CAC42_1607 (Lysine--tRNA ligase); CAC42_495 (Isoleucine--tRNA ligase) -> tRNA aminoacylation, and Amidase
CAC42_6729 (Aspartate-tRNA ligase); CAC42_6869 (Glutamyl-tRNA(Gln) amidotransferase subunit B, mitochondrial); CAC42_6836 (Fatty-acid amide hydrolase 1); CAC42_3678 (Aspartyl/glutamyl-tRNA(Asn/Gln) amidotransferase, A subunit); CAC42_1713 (tRNA-synt_1c domain-containing protein); CAC42_2136 (Serine-tRNA ligase); CAC42_1712 (Uncharacterized protein); CAC42_2121 (tRNA-synt_1g domain-containing protein); CAC42_5467 (Sfi1 domain-containing protein); CAC42_655 (Tyrosine--tRNA ligase); CAC42_687 (Serine--tRNA ligase, cytoplasmic); CAC42_8222 (Aspartyl/glutamyl-tRNA(Asn/Gln) amidotransferase, A subunit); CAC42_656 (Arginine-tRNA ligase); CAC42_5470 (Isoleucine--tRNA ligase, cytoplasmic); CAC42_4160 (Leucine-tRNA ligase); CAC42_6346 (Aspartyl/glutamyl-tRNA(Asn/Gln) amidotransferase, A subunit); CAC42_4721 (Phenylalanine-tRNA ligase); CAC42_7199 (AA_TRNA_LIGASE_II domain-containing protein); CAC42_6960 (Amidase domain-containing protein); CAC42_7047 (Lysine--tRNA ligase, mitochondrial); CAC42_3014 (Glutamate-tRNA ligase); CAC42_3162 (Methionine-tRNA ligase); CAC42_3985 (Valine--tRNA ligase); ALA1 (Alanine--tRNA ligase); CAC42_6194 (tRNA-aminoacylation cofactor arc1); CAC42_5041 (Tryptophan-tRNA ligase); CAC42_5108 (Aspartate--tRNA ligase, cytoplasmic); CAC42_5454 (Lysophospholipase); CAC42_5409 (AA_TRNA_LIGASE_II domain-containing protein); CAC42_1885 (Arginine--tRNA ligase, cytoplasmic); CAC42_1859 (Tryptophan--tRNA ligase, cytoplasmic); CAC42_7480 (Aspartate--tRNA ligase, cytoplasmic); CAC42_7707 (Proline-tRNA ligase); CAC42_7864 (Uncharacterized protein); CAC42_5519 (Phenylalanine-tRNA ligase, beta subunit); CAC42_5642 (Uncharacterized protein); CAC42_5695 (Aspartyl/glutamyl-tRNA(Asn/Gln) amidotransferase, A subunit); CAC42_2695 (Glutamyl-tRNA(Gln) amidotransferase subunit A, mitochondrial); CAC42_2751 (Phenylalanine--tRNA ligase alpha subunit); CAC42_2889 (Fatty-acid amide hydrolase 1); CAC42_3358 (Uncharacterized protein); CAC42_3473 (Glutamine amidotransferase type-2 domain-containing protein); CAC42_3483 (Cysteine-tRNA ligase); CAC42_1048 (Asparagine-tRNA ligase); CAC42_3491 (Glutamate-tRNA ligase); CAC42_378 (Tyrosine--tRNA ligase); CAC42_1607 (Lysine--tRNA ligase); CAC42_495 (Isoleucine--tRNA ligase) -> tRNA aminoacylation, and Amidase
CAC42_6729 (Aspartate-tRNA ligase); CAC42_1713 (tRNA-synt_1c domain-containing protein); CAC42_2136 (Serine-tRNA ligase); CAC42_1712 (Uncharacterized protein); CAC42_2121 (tRNA-synt_1g domain-containing protein); CAC42_655 (Tyrosine--tRNA ligase); CAC42_687 (Serine--tRNA ligase, cytoplasmic); CAC42_656 (Arginine-tRNA ligase); CAC42_5470 (Isoleucine--tRNA ligase, cytoplasmic); CAC42_4160 (Leucine-tRNA ligase); CAC42_4721 (Phenylalanine-tRNA ligase); CAC42_7199 (AA_TRNA_LIGASE_II domain-containing protein); CAC42_7047 (Lysine--tRNA ligase, mitochondrial); CAC42_3162 (Methionine-tRNA ligase); CAC42_3985 (Valine--tRNA ligase); ALA1 (Alanine--tRNA ligase); CAC42_6194 (tRNA-aminoacylation cofactor arc1); CAC42_5041 (Tryptophan-tRNA ligase); CAC42_5108 (Aspartate--tRNA ligase, cytoplasmic); CAC42_5409 (AA_TRNA_LIGASE_II domain-containing protein); CAC42_1885 (Arginine--tRNA ligase, cytoplasmic); CAC42_1859 (Tryptophan--tRNA ligase, cytoplasmic); CAC42_7480 (Aspartate--tRNA ligase, cytoplasmic); CAC42_7707 (Proline-tRNA ligase); CAC42_5519 (Phenylalanine-tRNA ligase, beta subunit); CAC42_5642 (Uncharacterized protein); CAC42_2751 (Phenylalanine--tRNA ligase alpha subunit); CAC42_3358 (Uncharacterized protein); CAC42_3483 (Cysteine-tRNA ligase); CAC42_3491 (Glutamate-tRNA ligase); CAC42_378 (Tyrosine--tRNA ligase); CAC42_1607 (Lysine--tRNA ligase); CAC42_495 (Isoleucine--tRNA ligase) -> tRNA aminoacylation for protein translation
